MapMan bin: RNA biosynthesis > RNA polymerase II-dependent transcription > transcription co-activation > MEDIATOR complex > tail module > component MED3/MED27
Species: Hordeum vulgare
Database: MapMan bin assignment (PLAZA 5.0)
Identifier: 15.3.4.4.3.2
Parent bin: RNA biosynthesis > RNA polymerase II-dependent transcription > transcription co-activation > MEDIATOR complex > tail module

Genes assigned to this bin (1):
- Horvu_MOREX_3H01G241600
